# DNA damage response > homologous recombination repair (HR) > BRCC DNA-damage response complex > component BRCA2

Organism: Triticum aestivum
Source: MapMan bin assignment (PLAZA 5.0)

Genes assigned to this bin (3):
- LOC123060317 (protein BREAST CANCER SUSCEPTIBILITY 2 homolog B)
- LOC123068835 (protein BREAST CANCER SUSCEPTIBILITY 2 homolog B)
- LOC123077330 (protein BREAST CANCER SUSCEPTIBILITY 2 homolog B)

Identifier: 14.3.2.1
Parent bin: DNA damage response > homologous recombination repair (HR) > BRCC DNA-damage response complex
